MapMan bin: RNA processing > pre-mRNA splicing > spliceosome assembly and disassembly > RNA helicase activities
Species: Chara braunii
Database: MapMan bin assignment (PLAZA 5.0)
Identifier: 16.2.7.1
Parent bin: RNA processing > pre-mRNA splicing > spliceosome assembly and disassembly
Child terms with annotated genes: RNA processing > pre-mRNA splicing > spliceosome assembly and disassembly > RNA helicase activities > RNA helicase (Sub2) (1); RNA processing > pre-mRNA splicing > spliceosome assembly and disassembly > RNA helicase activities > RNA helicase (Prp5) (1); RNA processing > pre-mRNA splicing > spliceosome assembly and disassembly > RNA helicase activities > RNA helicase (Prp28) (1); RNA processing > pre-mRNA splicing > spliceosome assembly and disassembly > RNA helicase activities > RNA helicase (Brr2) (2); RNA processing > pre-mRNA splicing > spliceosome assembly and disassembly > RNA helicase activities > RNA helicase (Prp2) (2); RNA processing > pre-mRNA splicing > spliceosome assembly and disassembly > RNA helicase activities > RNA helicase (Prp16) (1)

RNA processing > pre-mRNA splicing > spliceosome assembly and disassembly > RNA helicase activities > RNA helicase (Sub2) (1):
CBR_g46668

RNA processing > pre-mRNA splicing > spliceosome assembly and disassembly > RNA helicase activities > RNA helicase (Prp5) (1):
CBR_g1094

RNA processing > pre-mRNA splicing > spliceosome assembly and disassembly > RNA helicase activities > RNA helicase (Prp28) (1):
CBR_g19743

RNA processing > pre-mRNA splicing > spliceosome assembly and disassembly > RNA helicase activities > RNA helicase (Brr2) (2):
CBR_g38192, CBR_g70690

RNA processing > pre-mRNA splicing > spliceosome assembly and disassembly > RNA helicase activities > RNA helicase (Prp2) (2):
CBR_g24329, CBR_g6734

RNA processing > pre-mRNA splicing > spliceosome assembly and disassembly > RNA helicase activities > RNA helicase (Prp16) (1):
CBR_g50319
